# Amino sugar and nucleotide sugar metabolism - Ziziphus jujuba (Chinese jujube)
KEGG pathway zju00520
Organism: Ziziphus jujuba (Chinese jujube) (Eukaryotes > Plants > Eudicots > Buckthorn family)
Derived from the reference map by orthology, which does not show that the pathway is active here.
Class: Metabolism > Glycan biosynthesis and metabolism

UDP-GlcNAc biosynthesis, eukaryotes, Fru-6P => UDP-GlcNAc (module M00892, complete in this genome)
1) D-Fructose 6-phosphate => D-Glucosamine 6-phosphate. L-Glutamine + D-Fructose 6-phosphate <=> L-Glutamate + D-Glucosamine 6-phosphate (R00768, EC 2.6.1.16). Catalysed by glutamine---fructose-6-phosphate transaminase (isomerizing): 107412533.
2) D-Glucosamine 6-phosphate => N-Acetyl-D-glucosamine 6-phosphate. Acetyl-CoA + D-Glucosamine 6-phosphate <=> CoA + N-Acetyl-D-glucosamine 6-phosphate (R02058, EC 2.3.1.4). Catalysed by glucosamine-phosphate N-acetyltransferase: 107432195.
3) N-Acetyl-D-glucosamine 6-phosphate <=> N-Acetyl-alpha-D-glucosamine 1-phosphate (R08193, EC 5.4.2.3). Catalysed by phosphoacetylglucosamine mutase: 107430430.
4) N-Acetyl-alpha-D-glucosamine 1-phosphate => UDP-N-acetyl-alpha-D-glucosamine. UTP + N-Acetyl-alpha-D-glucosamine 1-phosphate <=> Diphosphate + UDP-N-acetyl-alpha-D-glucosamine (R00416, EC 2.7.7.23). Catalysed by UDP-N-acetylglucosamine/UDP-N-acetylgalactosamine diphosphorylase: 107410046.

UDP-Glc biosynthesis, Glc => UDP-Glc (module M00549, complete in this genome)
1) alpha-D-Glucose => alpha-D-Glucose 6-phosphate. ATP + alpha-D-Glucose <=> ADP + alpha-D-Glucose 6-phosphate (R01786, EC 2.7.1.1). Catalysed by hexokinase: 107425017, 107435312, 107435837, 125419476, 125419907.
2) alpha-D-Glucose 6-phosphate <=> D-Glucose 1-phosphate. D-Glucose 1-phosphate <=> alpha-D-Glucose 6-phosphate (R00959, EC 5.4.2.2). Catalysed by phosphoglucomutase: 107414395, 107429289.
3) D-Glucose 1-phosphate <=> UDP-glucose. UTP + D-Glucose 1-phosphate <=> Diphosphate + UDP-glucose (R00289, EC 2.7.7.64, 2.7.7.9). Catalysed by UTP--glucose-1-phosphate uridylyltransferase: 107416186, 107431224; UDP-sugar pyrophosphorylase: 107421126.

UDP-Xyl/L-Ara biosynthesis, UDP-Glc => UDP-Xyl => UDP-L-Ala (module M00997, complete in this genome)
1) UDP-glucose => UDP-glucuronate. UDP-glucose + H2O + 2 NAD+ <=> UDP-glucuronate + 2 NADH + 2 H+ (R00286, EC 1.1.1.22). Catalysed by UDPglucose 6-dehydrogenase: 107407569, 107415933, 107428892.
2) UDP-glucuronate => UDP-D-xylose. UDP-glucuronate <=> UDP-D-xylose + CO2 (R01384, EC 4.1.1.35). Catalysed by UDP-glucuronate decarboxylase: 107411128, 107413534, 107426332, 107432824, 107433155; UDP-apiose/xylose synthase: 107410605.
3) UDP-D-xylose <=> UDP-L-arabinose. UDP-L-arabinose <=> UDP-D-xylose (R01473, EC 5.1.3.5). Catalysed by UDP-arabinose 4-epimerase: 107416873, 107433854.

GDP-Man biosynthesis, Man => GDP-Man (module M01015, complete in this genome)
1) D-Mannose => D-Mannose 6-phosphate. ATP + D-Mannose <=> ADP + D-Mannose 6-phosphate (R01326, EC 2.7.1.1). Catalysed by hexokinase: 107425017, 107435312, 107435837, 125419476, 125419907.
2) D-Mannose 6-phosphate <=> D-Mannose 1-phosphate (R01818, EC 5.4.2.8). Catalysed by phosphomannomutase: 107423556.
3) D-Mannose 1-phosphate <=> GDP-mannose. GTP + D-Mannose 1-phosphate <=> Diphosphate + GDP-mannose (R00885, EC 2.7.7.13). Catalysed by mannose-1-phosphate guanylyltransferase: 107405417, GMP (107413212), 107415348, 107430789.

UDP-L-Ara biosynthesis, L-Ala => UDP-L-Ala (module M00998, complete in this genome)
1) L-Arabinose => beta-L-Arabinose 1-phosphate. ATP + L-Arabinose <=> ADP + beta-L-Arabinose 1-phosphate (R01754, EC 2.7.1.46). Catalysed by L-arabinokinase: 107429927.
2) beta-L-Arabinose 1-phosphate <=> UDP-L-arabinose. UTP + beta-L-Arabinose 1-phosphate <=> Diphosphate + UDP-L-arabinose (R03077, EC 2.7.7.64). Catalysed by UDP-sugar pyrophosphorylase: 107421126.

UDP-GlcA biosynthesis, myo-inositol => GlcA => UDP-GlcA (module M00994, complete in this genome)
1) myo-Inositol => D-Glucuronate. myo-Inositol + Oxygen <=> D-Glucuronate + H2O (R01184, EC 1.13.99.1). Catalysed by inositol oxygenase: 107424630, 107429605, 107432774, 107432793.
2) D-Glucuronate => D-Glucuronate 1-phosphate. ATP + D-Glucuronate <=> ADP + D-Glucuronate 1-phosphate (R01476, EC 2.7.1.43). Catalysed by glucuronokinase: 107415267.
3) D-Glucuronate 1-phosphate <=> UDP-glucuronate. UTP + D-Glucuronate 1-phosphate <=> Diphosphate + UDP-glucuronate (R01381, EC 2.7.7.64). Catalysed by UDP-sugar pyrophosphorylase: 107421126.

GDP-L-Fuc biosynthesis, L-Fuc => GDP-L-Fuc (module M01001, complete in this genome)
1) L-Fucose => L-Fucose 1-phosphate. ATP + L-Fucose <=> ADP + L-Fucose 1-phosphate (R03161, EC 2.7.1.52). Catalysed by fucokinase / fucose-1-phosphate guanylyltransferase: 107423663.
2) L-Fucose 1-phosphate <=> GDP-L-fucose. GTP + L-Fucose 1-phosphate <=> Diphosphate + GDP-L-fucose (R01951, EC 2.7.7.30). Catalysed by fucokinase / fucose-1-phosphate guanylyltransferase: 107423663.

Further reactions
* N-Acetyl-alpha-D-galactosamine 1-phosphate <=> UDP-N-acetyl-D-galactosamine. UTP + N-Acetyl-alpha-D-galactosamine 1-phosphate <=> Diphosphate + UDP-N-acetyl-D-galactosamine (R10183, EC 2.7.7.83). Catalysed by UDP-N-acetylglucosamine/UDP-N-acetylgalactosamine diphosphorylase: 107410046.
* N-Acetyl-D-glucosamine => N-Acetyl-D-glucosamine 6-phosphate. ATP + N-Acetyl-D-glucosamine <=> ADP + N-Acetyl-D-glucosamine 6-phosphate (R01201, EC 2.7.1.59). Catalysed by N-acetylglucosamine kinase: 107416657, 107417738.
* D-Fructose 6-phosphate <=> D-Mannose 6-phosphate. D-Mannose 6-phosphate <=> D-Fructose 6-phosphate (R00772, EC 5.3.1.8). Catalysed by mannose-6-phosphate isomerase: 107417245, 107419706.
* alpha-D-Galactose 1-phosphate <=> UDP-alpha-D-galactose. UDP-glucose + alpha-D-Galactose 1-phosphate <=> D-Glucose 1-phosphate + UDP-alpha-D-galactose (R00955, EC 2.7.7.12). Catalysed by UDPglucose--hexose-1-phosphate uridylyltransferase: 107407133.
* UDP-glucuronate <=> UDP-D-galacturonate (R01385, EC 5.1.3.6). Catalysed by UDP-glucuronate 4-epimerase: 107414699, 107419385, 107420538, 107422361, 107423612.
* UDP-glucose <=> UDP-alpha-D-galactose (R00291, EC 5.1.3.2). Catalysed by UDP-glucose 4-epimerase: 107429837, 125419031.
* Chitin => N-Acetyl-D-glucosamine. Chitin + H2O <=> N-Acetyl-D-glucosamine + Chitin (R01206, EC 3.2.1.14). Catalysed by chitinase: 107403405, 107404966, 107404967, 107404968, 107404987, 107404989, 107405546, 107406019, 107406041, 107406053, 107414522, 107414523, 107414530, 107414534, 107414535, 107414538, 107414540, 107414635, 107414643, 107414647, 107420338, 107423724, 107423732, 107427017, 107427075, 107427342, 107435072, 112492524, 112492640, 125421276, 125421616, 132799545, 132804038, 132804039, 132804041, 132804936, 132805099, 132805101, 132805103; basic endochitinase B: 107407210, 107424313, 107427299, 107427327, 107427328, 132799135, 132799483, 132799485, 132799486.
* D-Glucosamine => D-Glucosamine 6-phosphate. ATP + D-Glucosamine <=> ADP + D-Glucosamine 6-phosphate (R01961, EC 2.7.1.1). Catalysed by hexokinase: 107425017, 107435312, 107435837, 125419476, 125419907.
* Chitin => Chitobiose. Chitin + H2O <=> Chitobiose + Chitin (R02334, EC 3.2.1.14). Catalysed by chitinase: 107403405, 107404966, 107404967, 107404968, 107404987, 107404989, 107405546, 107406019, 107406041, 107406053, 107414522, 107414523, 107414530, 107414534, 107414535, 107414538, 107414540, 107414635, 107414643, 107414647, 107420338, 107423724, 107423732, 107427017, 107427075, 107427342, 107435072, 112492524, 112492640, 125421276, 125421616, 132799545, 132804038, 132804039, 132804041, 132804936, 132805099, 132805101, 132805103; basic endochitinase B: 107407210, 107424313, 107427299, 107427327, 107427328, 132799135, 132799483, 132799485, 132799486.
* Chitobiose => N-Acetyl-D-glucosamine. Chitobiose + H2O <=> 2 N-Acetyl-D-glucosamine (R00022, EC 3.2.1.52). Catalysed by hexosaminidase: 107404088, 107410661, 107422770.
* alpha-D-Glucose 6-phosphate <=> beta-D-Fructose 6-phosphate (R02740, EC 5.3.1.9). Catalysed by glucose-6-phosphate isomerase: 107411169, 107420275.
* alpha-D-Glucose 6-phosphate <=> D-Fructose 6-phosphate (R13199, EC 5.3.1.9). Catalysed by glucose-6-phosphate isomerase: 107411169, 107420275.
* D-Glucose 1-phosphate <=> ADP-glucose. ATP + D-Glucose 1-phosphate <=> Diphosphate + ADP-glucose (R00948, EC 2.7.7.27). Catalysed by glucose-1-phosphate adenylyltransferase: 107405467, 107409332, 107420179, 107423052, 107435430.
* UDP-glucose => UDP-6-sulfoquinovose. UDP-glucose + Sulfite <=> UDP-6-sulfoquinovose + H2O (R05775, EC 3.13.1.1). Catalysed by UDP-sulfoquinovose synthase: 107420041.
* UDP-glucuronate => UDP-apiose. UDP-glucuronate <=> UDP-apiose + CO2 (R01386). Catalysed by UDP-apiose/xylose synthase: 107410605.
* UDP-D-xylose => 1,4-beta-D-Xylan. UDP-D-xylose + 1,4-beta-D-Xylan <=> UDP + 1,4-beta-D-Xylan (R03928, EC 2.4.2.24). Catalysed by 1,4-beta-D-xylan synthase: 107426379.
* 1,4-beta-D-Xylan => D-Xylose. D-Xylose + 1,4-beta-D-Xylan <=> 1,4-beta-D-Xylan + H2O (R01433, EC 3.2.1.37). Catalysed by xylan 1,4-beta-xylosidase: 107426828, 107433355, 107433503, 125422304, 125423551, 125424126.
* UDP-L-arabinose <=> UDP-L-arabinofuranose (R09009, EC 5.4.99.30). Catalysed by reversibly glycosylated polypeptide / UDP-arabinopyranose mutase: 107412431, 107416404, 107429083, 125422422.
* Arabinan => L-Arabinose. Arabinan + H2O <=> Arabinan + L-Arabinose (R01762, EC 3.2.1.55). Catalysed by alpha-L-arabinofuranosidase: 107423410.
* GDP-mannose <=> GDP-L-galactose (R00889, EC 5.1.3.18). Catalysed by GDP-D-mannose 3', 5'-epimerase: 107412204, 107413123.
* GDP-mannose <=> GDP-L-gulose (R07672, EC 5.1.3.18). Catalysed by GDP-D-mannose 3', 5'-epimerase: 107412204, 107413123.
* alpha-D-Galactose 1-phosphate <=> UDP-alpha-D-galactose. UTP + alpha-D-Galactose 1-phosphate <=> Diphosphate + UDP-alpha-D-galactose (R00502, EC 2.7.7.64). Catalysed by UDP-sugar pyrophosphorylase: 107421126.
* 1-Phospho-alpha-D-galacturonate => D-Galacturonate. ATP + D-Galacturonate <=> ADP + 1-Phospho-alpha-D-galacturonate (R01980, EC 2.7.1.44). Catalysed by galacturonokinase: 107423411.
* UDP-D-galacturonate => Pectin. n UDP-D-galacturonate <=> n UDP + Pectin (R05191, EC 2.4.1.43). Catalysed by alpha-1,4-galacturonosyltransferase: 107405689, 107409338, 107416752, 107418696, 107419051, 107426770, 107431220, 107432676, 107433941.
* D-Fructose => D-Fructose 6-phosphate. ATP + D-Fructose <=> ADP + D-Fructose 6-phosphate (R00760, EC 2.7.1.1, 2.7.1.4). Catalysed by hexokinase: 107425017, 107435312, 107435837, 125419476, 125419907; fructokinase: 107414450, 107416388, 107422103, 107424266, 107432677.
* alpha-D-Xylose 1-phosphate <=> UDP-D-xylose. UTP + alpha-D-Xylose 1-phosphate <=> Diphosphate + UDP-D-xylose (R01471, EC 2.7.7.64). Catalysed by UDP-sugar pyrophosphorylase: 107421126.
* N-Acetyl-D-galactosamine => N-Acetyl-alpha-D-galactosamine 1-phosphate. N-Acetyl-D-galactosamine + ATP <=> N-Acetyl-alpha-D-galactosamine 1-phosphate + ADP (R08967, EC 2.7.1.157). Catalysed by N-acetylgalactosamine kinase: 107404688.

Modules complete in this genome
* UDP-Glc biosynthesis, Glc => UDP-Glc (M00549)
* UDP-GlcNAc biosynthesis, eukaryotes, Fru-6P => UDP-GlcNAc (M00892)
* UDP-L-Ara biosynthesis, L-Ala => UDP-L-Ala (M00998)
* UDP-Xyl/L-Ara biosynthesis, UDP-Glc => UDP-Xyl => UDP-L-Ala (M00997)
* UDP-GlcA/GalA biosynthesis, UDP-Glc => UDP-GlcA => UDP-GalA (M00999)
* UDP-GlcA biosynthesis, myo-inositol => GlcA => UDP-GlcA (M00994)
* UDP-GlcNAc biosynthesis, GlcNAc => UDP-GlcNAc (M01003)
* GDP-Man biosynthesis, Man => GDP-Man (M01015)
* GDP-L-Fuc biosynthesis, L-Fuc => GDP-L-Fuc (M01001)
* GDP-Man biosynthesis, Fru-6P => GDP-Man (M01000)
